A KEGG organism pathway
Organism: Marinobacterium sp. LSUCC0821 (Prokaryotes > Bacteria > other Gammaproteobacteria > Marinobacterium)
Genes are placed on KEGG's reference pathway by orthology. The organism may not use every step.
Only part of this genome's gene assignments is listed here.

[Reaction sequence 1 (genes listed for only part of it)]
(1) L-Glutamate => L-Glutamyl-tRNA(Glu). tRNA(Glu) + L-Glutamate + ATP <=> L-Glutamyl-tRNA(Glu) + Diphosphate + AMP (R05578, EC 6.1.1.17). Catalysed by glutamyl-tRNA synthetase: HH196_05275.
(2) L-Glutamyl-tRNA(Glu) => (S)-4-Amino-5-oxopentanoate. L-Glutamyl-tRNA(Glu) + NADPH + H+ <=> (S)-4-Amino-5-oxopentanoate + tRNA(Glu) + NADP+ (R04109, EC 1.2.1.70). Catalysed by glutamyl-tRNA reductase: HH196_00295.
(3) (S)-4-Amino-5-oxopentanoate => 5-Aminolevulinate. 5-Aminolevulinate <=> (S)-4-Amino-5-oxopentanoate (R02272, EC 5.4.3.8). Catalysed by glutamate-1-semialdehyde 2,1-aminomutase: hemL (HH196_07635).
(4) 5-Aminolevulinate => Porphobilinogen. 2 5-Aminolevulinate <=> Porphobilinogen + 2 H2O (R00036, EC 4.2.1.24). Catalysed by porphobilinogen synthase: hemB (HH196_08680).
(5) Porphobilinogen => Hydroxymethylbilane. 4 Porphobilinogen + H2O <=> Hydroxymethylbilane + 4 Ammonia (R00084, EC 2.5.1.61). Catalysed by hydroxymethylbilane synthase: hemC (HH196_07935).
(6) Hydroxymethylbilane => Uroporphyrinogen III. Hydroxymethylbilane <=> Uroporphyrinogen III + H2O (R03165, EC 4.2.1.75). Catalysed by uroporphyrinogen-III synthase: HH196_07940.
(7) Uroporphyrinogen III => Coproporphyrinogen III. Uroporphyrinogen III <=> Coproporphyrinogen III + 4 CO2 (R03197, EC 4.1.1.37). Catalysed by uroporphyrinogen decarboxylase: hemE (HH196_09925).
(8) Coproporphyrinogen III => Protoporphyrinogen IX. Coproporphyrinogen III + Oxygen <=> Protoporphyrinogen IX + 2 CO2 + 2 H2O (R03220, EC 1.3.3.3). Catalysed by coproporphyrinogen III oxidase: hemF (HH196_09100). Alternatively: Coproporphyrinogen III + 2 S-Adenosyl-L-methionine <=> Protoporphyrinogen IX + 2 CO2 + 2 L-Methionine + 2 5'-Deoxyadenosine (R06895, EC 1.3.98.3). Catalysed by oxygen-independent coproporphyrinogen III oxidase: hemN (HH196_04600).
(9) Protoporphyrinogen IX => Protoporphyrin. Reaction R03222 or R09489 or R12605.
(10) Protoporphyrin => Heme. Protoporphyrin + Fe2+ <=> Heme + 2 H+ (R00310, EC 4.98.1.1). Catalysed by protoporphyrin/coproporphyrin ferrochelatase: HH196_01690.

[Reaction sequence 2]
(1) L-Glutamyl-tRNA(Glu) => (S)-4-Amino-5-oxopentanoate. Reaction R04109 (HH196_00295), as in step 2 of reaction sequence 1.
(2) (S)-4-Amino-5-oxopentanoate => 5-Aminolevulinate. Reaction R02272 (hemL), as in step 3 of reaction sequence 1.
(3) 5-Aminolevulinate => Porphobilinogen. Reaction R00036 (hemB), as in step 4 of reaction sequence 1.
(4) Porphobilinogen => Hydroxymethylbilane. Reaction R00084 (hemC), as in step 5 of reaction sequence 1.
(5) Hydroxymethylbilane => Uroporphyrinogen III. Reaction R03165 (HH196_07940), as in step 6 of reaction sequence 1.
(6) Uroporphyrinogen III => Precorrin 2. 2 S-Adenosyl-L-methionine + Uroporphyrinogen III <=> 2 S-Adenosyl-L-homocysteine + Precorrin 2 (R03194, EC 2.1.1.107). Catalysed by uroporphyrin-III C-methyltransferase / precorrin-2 dehydrogenase / sirohydrochlorin ferrochelatase: cobA (HH196_05140).
(7) Precorrin 2 => Sirohydrochlorin. Precorrin 2 + NAD+ <=> Sirohydrochlorin + NADH + H+ (R03947, EC 1.3.1.76). Catalysed by uroporphyrin-III C-methyltransferase / precorrin-2 dehydrogenase / sirohydrochlorin ferrochelatase: cobA.
(8) Sirohydrochlorin => Siroheme. Siroheme + 2 H+ <=> Fe2+ + Sirohydrochlorin (R02864, EC 4.99.1.4). Catalysed by uroporphyrin-III C-methyltransferase / precorrin-2 dehydrogenase / sirohydrochlorin ferrochelatase: cobA.

[Further reactions]
Cob(II)yrinate a,c diamide => Adenosyl cobyrinate a,c diamide. 2 ATP + 2 Cob(II)yrinate a,c diamide + [Reduced NADPH---hemoprotein reductase] <=> 2 Triphosphate + 2 Adenosyl cobyrinate a,c diamide + [Oxidized NADPH---hemoprotein reductase] (R12184, EC 2.5.1.17). Catalysed by cob(I)alamin adenosyltransferase: HH196_01250.
Coproporphyrin III => Fe-coproporphyrin III. Fe-coproporphyrin III + 2 H+ <=> Coproporphyrin III + Fe2+ (R11329, EC 4.99.1.9). Catalysed by protoporphyrin/coproporphyrin ferrochelatase: HH196_01690.
Cob(I)yrinate a,c diamide => Adenosyl cobyrinate a,c diamide. Cob(I)yrinate a,c diamide + ATP <=> Adenosyl cobyrinate a,c diamide + Triphosphate (R05220, EC 2.5.1.17). Catalysed by cob(I)alamin adenosyltransferase: HH196_01250.
Uroporphyrinogen I => Coproporphyrinogen I. Uroporphyrinogen I <=> Coproporphyrinogen I + 4 CO2 (R04972, EC 4.1.1.37). Catalysed by uroporphyrinogen decarboxylase: hemE.
Cob(I)alamin => Cobamide coenzyme. ATP + Cob(I)alamin <=> Triphosphate + Cobamide coenzyme (R01492, EC 2.5.1.17). Catalysed by cob(I)alamin adenosyltransferase: HH196_01250.
Cobinamide => Adenosyl cobinamide. ATP + Cobinamide <=> Triphosphate + Adenosyl cobinamide (R07268, EC 2.5.1.17). Catalysed by cob(I)alamin adenosyltransferase: HH196_01250.

This pathway is Porphyrin metabolism - Marinobacterium sp. LSUCC0821.
KEGG pathway marl00860
Class: Metabolism > Metabolism of cofactors and vitamins

[Modules complete in this genome]
Heme biosynthesis, plants and bacteria, glutamate => heme (M00121)
Siroheme biosynthesis, glutamyl-tRNA => siroheme (M00846)
